Organism: Mus musculus
Source: Rat Genome Database disease ontology annotations
Evidence codes: ISO sequence orthology

Genes annotated directly (2):
- Fosb (Fos B proto-oncogene, AP-1 transcription factor subunit): ISO PMID:27494187
- Creb1 (cAMP responsive element binding protein 1): treatment, ISO PMID:27713001

Further genes annotated to more specific terms (243):
Cnr1, Chrnb4, Bmal1, Lcp1, Homer2, Ago1, Tnf, Faah, Atp2b1, Tas2r118, Mc4r, Grm8, Arc, Calm2, Comt, Htr1a, Oxtr, Ccser1, Gabrb3, Npy2r, Ngfr, Tacr3, Th, Clock, Fignl1,
Fmn1, Gemin4, Ahr, Pnoc, Ar, Gabbr2, Fas, Prl, Rgs4, Rgs6, Rptor, Ntsr1, Abat, Adcyap1, Egr1, Nts, Smarca4, Adipoq, Hcrt, Lysmd3, Drd4, Slc6a1, Chrnb3, Grk2, Gria3,
Slc6a4, Chrm2, Mmp9, Grm1, Htr2a, Egln2, Cpe, Gria1, Crhbp, Gria2, Prmt6, Hint1, Drd2, Klhl5, Dbi, Slc6a3, Sigmar1, Vegfa, Gad1, Penk, Npy, Alk, Chrna6, Gphn, Cyp2b10,
Grin2b, Chrna4, Nos1, Nrxn3, Bmal2, Cyp2c65, Il1rn, Oprm1, Slc6a2, Slc2a1, Nrm, Nps, Aldh2, Rgs11, Srcin1, Mir218-2, Cyp2c38, Bcl2, Rgs7, Retn, Gabbr1, App, Crhr1, Npsr1, Gabrg2,
Cxcl15, Chrm5, Calm3, Grm2, Slc1a2, Slc7a11, Rabep2, Bax, Kcnj6, Il6, Adra2a, Srd5a1, Pdyn, Pkp2, Lhb, Rad52, Mgll, Gad2, Cartpt, Agt, Gal, Bche, Per2, Apc2, Fyn,
Drd3, Adh4, Ctnnb1, Adra1a, Nucb2, Trpv1, Tbx19, Cnr2, Chrna3, Htr1b, Ttc9, Pitrm1, Homer1, Gpsm1, Arvcf, Plekhg1, Ache, Camk4, Cyp2a5, Ppbp, Bmper, C3, Pomc, Angpt1, Npy5r,
Vwf, Gabrd, Adh1, Avpr1b, Nkain2, Ap2m1, Ddc, Manea, Ankk1, Ttc12, Grin1, Akt1, Rack1, Nav3, Dhrs7, Crh, Nr3c2, Fos, Htr2c, Ddr2, Gabra2, Fadd, Sirt1, Grm5, Nrg1,
Ngf, Gdnf, Akr1c18, Crp, Mapt, Sirt2, Arrb2, Pknox2, Cyp2e1, Bptf, Abcb1a, Ggt1, Drd1, Cacna1c, Chat, Nr3c1, Grk6, Cyp2d22, Nsf, Adcy3, Oprk1, Chrna7, Dagla, H19, Chrna5,
Pde4b, Ces1d, Dlg4, Mapk3, Gstt1, Napepld, Oprl1, Fkbp5, Rapgef3, Smad3, Tph1, Htr3a, Apbb1, Tlr4, Grin2a, Lep, Lrrc7, C9, Acvr2a, Ntrk2, Bdnf, Calm1, Kcnb2, Rela, Cck,
Dgcr8, Tlr3, Oprd1, Ago2, Slc29a1, Tenm3, Npy1r, Cdk20, Hmgb1, Mapk1, Tph2, Gstp1, Galr1, Ncam1, Egfr, Chrnb2, Tlr2, Avp

Disease: substance dependence
A substance-related disorder that involves the continued use of alcohol or other drugs despite problems related to use of the substance.
Identifier: DOID:9973
Synonyms: substance addiction
Parent terms: is a substance-related disorder
Child terms with annotated genes: alcohol dependence (132); nicotine dependence (80); drug dependence (150)
